Pathway: Valine, leucine and isoleucine degradation - Thalassovivens spotae
KEGG pathway tspo00280
Organism: Thalassovivens spotae (Prokaryotes > Bacteria > Alphaproteobacteria > Thalassovivens)
Derived from the reference map by orthology, which does not show that the pathway is active here.
Only part of this genome's gene assignments is listed here.
Class: Metabolism > Amino acid metabolism

## Reactions
- Enzyme N6-(dihydrolipoyl)lysine => Enzyme N6-(lipoyl)lysine. Enzyme N6-(dihydrolipoyl)lysine + NAD+ <=> Enzyme N6-(lipoyl)lysine + NADH + H+ (R07618, EC 1.8.1.4). Catalysed by dihydrolipoyl dehydrogenase: lpdA (UM181_10430), lpdA (UM181_12865).
- 3-Methylglutaconyl-CoA <=> (S)-3-Hydroxy-3-methylglutaryl-CoA. (S)-3-Hydroxy-3-methylglutaryl-CoA <=> 3-Methylglutaconyl-CoA + H2O (R02085, EC 4.2.1.18). Catalysed by methylglutaconyl-CoA hydratase: UM181_02800.
- (R)-Methylmalonyl-CoA <=> Succinyl-CoA (R00833, EC 5.4.99.2). Catalysed by methylmalonyl-CoA mutase: scpA (UM181_10835).
- (S)-3-Hydroxyisobutyrate <=> (S)-Methylmalonate semialdehyde. (S)-3-Hydroxyisobutyrate + NAD+ <=> (S)-Methylmalonate semialdehyde + NADH + H+ (R05066, EC 1.1.1.31). Catalysed by 3-hydroxyisobutyrate dehydrogenase: mmsB (UM181_14270).
